A KEGG organism pathway
Organism: Rheinheimera sp. D18 (Prokaryotes > Bacteria > other Gammaproteobacteria > Rheinheimera)
Derived from the reference map by orthology, which does not show that the pathway is active here.

[Reaction sequence 1]
1) Phosphoenolpyruvate + CO2 => Oxaloacetate. Orthophosphate + Oxaloacetate <=> H2O + Phosphoenolpyruvate + CO2 (R00345, EC 4.1.1.31). Catalysed by phosphoenolpyruvate carboxylase: E0Z06_00405.
2) Oxaloacetate => (S)-Malate. (S)-Malate + NAD+ <=> Oxaloacetate + NADH + H+ (R00342, EC 1.1.1.37). Catalysed by malate dehydrogenase: E0Z06_01600.

[Reaction sequence 2 (genes listed for only part of it)]
1) CO2 + D-Ribulose 1,5-bisphosphate => 3-Phospho-D-glycerate. Reaction R00024. No gene is listed for this step.
2) 3-Phospho-D-glycerate => 3-Phospho-D-glyceroyl phosphate. ATP + 3-Phospho-D-glycerate <=> ADP + 3-Phospho-D-glyceroyl phosphate (R01512, EC 2.7.2.3). Catalysed by phosphoglycerate kinase: E0Z06_06075.
3) 3-Phospho-D-glyceroyl phosphate => D-Glyceraldehyde 3-phosphate. D-Glyceraldehyde 3-phosphate + Orthophosphate + NAD+ <=> 3-Phospho-D-glyceroyl phosphate + NADH + H+ (R01061, EC 1.2.1.12). Catalysed by glyceraldehyde 3-phosphate dehydrogenase (phosphorylating): E0Z06_07925, gap (E0Z06_07960).
4) D-Glyceraldehyde 3-phosphate <=> Glycerone phosphate (R01015, EC 5.3.1.1). Catalysed by triosephosphate isomerase (TIM): E0Z06_03235.
5) D-Glyceraldehyde 3-phosphate + Glycerone phosphate => D-Fructose 1,6-bisphosphate. D-Fructose 1,6-bisphosphate <=> Glycerone phosphate + D-Glyceraldehyde 3-phosphate (R01068, EC 4.1.2.13). Catalysed by fructose-bisphosphate aldolase, class II: E0Z06_06080.
6) D-Fructose 1,6-bisphosphate => D-Fructose 6-phosphate. D-Fructose 1,6-bisphosphate + H2O <=> D-Fructose 6-phosphate + Orthophosphate (R00762, EC 3.1.3.11). Catalysed by fructose-1,6-bisphosphatase I: E0Z06_11565.
7) D-Fructose 6-phosphate + D-Glyceraldehyde 3-phosphate <=> D-Erythrose 4-phosphate + D-Xylulose 5-phosphate (R01067, EC 2.2.1.1). Catalysed by transketolase: tkt (E0Z06_06065).
8) D-Erythrose 4-phosphate + Glycerone phosphate => Sedoheptulose 1,7-bisphosphate. Sedoheptulose 1,7-bisphosphate <=> Glycerone phosphate + D-Erythrose 4-phosphate (R01829, EC 4.1.2.13). Catalysed by fructose-bisphosphate aldolase, class II: E0Z06_06080.
9) From the product of step 7: D-Erythrose 4-phosphate + D-Fructose 6-phosphate => Sedoheptulose 7-phosphate + D-Glyceraldehyde 3-phosphate. Sedoheptulose 7-phosphate + D-Glyceraldehyde 3-phosphate <=> D-Erythrose 4-phosphate + D-Fructose 6-phosphate (R08575, EC 2.2.1.2). Catalysed by transaldolase: tal (E0Z06_03905).
10) From the product of step 8: Sedoheptulose 1,7-bisphosphate => Sedoheptulose 7-phosphate. Reaction R01845. No gene is listed for this step.
11) Sedoheptulose 7-phosphate + D-Glyceraldehyde 3-phosphate <=> D-Ribose 5-phosphate + D-Xylulose 5-phosphate (R01641, EC 2.2.1.1). Catalysed by transketolase: tkt.
12) D-Ribose 5-phosphate <=> D-Ribulose 5-phosphate (R01056, EC 5.3.1.6). Catalysed by ribose 5-phosphate isomerase A: rpiA (E0Z06_09695).
13) From the product of step 11: D-Xylulose 5-phosphate => D-Ribulose 5-phosphate. D-Ribulose 5-phosphate <=> D-Xylulose 5-phosphate (R01529, EC 5.1.3.1). Catalysed by ribulose-phosphate 3-epimerase: E0Z06_11860.
14) D-Ribulose 5-phosphate => D-Ribulose 1,5-bisphosphate. ATP + D-Ribulose 5-phosphate <=> ADP + D-Ribulose 1,5-bisphosphate (R01523, EC 2.7.1.19). Catalysed by phosphoribulokinase: E0Z06_12745.

[Further reactions]
- Oxaloacetate => Phosphoenolpyruvate. ATP + Oxaloacetate <=> ADP + Phosphoenolpyruvate + CO2 (R00341, EC 4.1.1.49). Catalysed by phosphoenolpyruvate carboxykinase (ATP): pckA (E0Z06_14410).
- (S)-Malate <=> Pyruvate + CO2. (S)-Malate + NADP+ <=> Pyruvate + CO2 + NADPH + H+ (R00216, EC 1.1.1.40). Catalysed by malate dehydrogenase (oxaloacetate-decarboxylating)(NADP+): E0Z06_11580.

This pathway is Carbon fixation in photosynthetic organisms - Rheinheimera sp. D18.
KEGG pathway rhh00710
Class: Metabolism > Energy metabolism

[Modules complete in this genome]
- CAM (Crassulacean acid metabolism), dark (M00168)
